One subsystem of AGORA2 Pseudomonas aeruginosa F22031, a genome-scale metabolic model of Pseudomonas aeruginosa F22031, version 2.01: 11 reactions and 12 genes.
Reactions are grouped by the subsystem they have in other AGORA2 strains.

1. 3-methyl-2-oxobutanoate hydroxymethyltransferase, EC 2.1.2.11
   3-methyl-2-oxobutanoate + H2O + 5,10-Methylenetetrahydrofolate -> 2-Dehydropantoate + 5,6,7,8-Tetrahydrofolate  (cytoplasm)
   Genes: Pseudomonas_aeruginosa_F22031__.RAST.CDS.6072 or Pseudomonas_aeruginosa_F22031__.RAST.CDS.1489

2. 2 dehydropantoate 2 reductase, EC 1.1.1.169
   2-Dehydropantoate + H+ + NADPH <-> NADP+ + (R)-Pantoate  (cytoplasm)
   Genes: Pseudomonas_aeruginosa_F22031__.RAST.CDS.1449 or Pseudomonas_aeruginosa_F22031__.RAST.CDS.1119 or Pseudomonas_aeruginosa_F22031__.RAST.CDS.5913

3. pantothenate synthase, EC 6.3.2.1
   beta-alanine + ATP + (R)-Pantoate -> AMP + H+ + (R)-Pantothenate + Diphosphate  (cytoplasm)
   Genes: Pseudomonas_aeruginosa_F22031__.RAST.CDS.1490

4. Pantothenate Kinase, EC 2.7.1.33
   ATP + (R)-Pantothenate -> D-4-Phosphopantothenate + ADP + H+  (cytoplasm)
   Genes: Pseudomonas_aeruginosa_F22031__.RAST.CDS.3074

5. Phosphopantothenate-Cysteine Ligase, EC 6.3.2.-, 6.3.2.5
   D-4-Phosphopantothenate + ATP + L-cysteine -> N-((R)-4-Phosphopantothenoyl)-L-cysteine + AMP + H+ + Diphosphate  (cytoplasm)
   Genes: Pseudomonas_aeruginosa_F22031__.RAST.CDS.2114

6. Phosphopantothenoylcysteine Decarboxylase, EC 4.1.1.36
   N-((R)-4-Phosphopantothenoyl)-L-cysteine + H+ -> CO2 + Pantetheine 4-phosphate  (cytoplasm)
   Genes: Pseudomonas_aeruginosa_F22031__.RAST.CDS.2114 and Pseudomonas_aeruginosa_F22031__.RAST.CDS.2114

7. Phosphopantetheine Adenylyltransferase (Ec 2.7.7.3)
   ATP + H+ + Pantetheine 4-phosphate -> Dephospho-CoA + Diphosphate  (cytoplasm)
   Genes: Pseudomonas_aeruginosa_F22031__.RAST.CDS.2768

8. Dephospho Coenzyme A Kinase, EC 2.7.1.24
   ATP + Dephospho-CoA -> ADP + CoA + H+  (cytoplasm)
   Genes: Pseudomonas_aeruginosa_F22031__.RAST.CDS.1257

9. (R)-4-Phosphopantothenate:L-Cysteine Ligase Ec:6.3.2.5
   D-4-Phosphopantothenate + CTP + L-cysteine -> N-((R)-4-Phosphopantothenoyl)-L-cysteine + CMP + H+ + Diphosphate  (cytoplasm)
   Genes: Pseudomonas_aeruginosa_F22031__.RAST.CDS.2114

10. acyl-carrier protein synthase, EC 2.7.8.7
   apoprotein + CoA -> acyl carrier protein + H+ + adenosine 3,5-bismonophosphate(4-)  (cytoplasm)
   Genes: Pseudomonas_aeruginosa_F22031__.RAST.CDS.359

11. [acyl-carrier-protein] phosphodiesterase, EC 3.1.4.14
   acyl carrier protein + H2O -> apoprotein + H+ + Pantetheine 4-phosphate  (cytoplasm)
   Genes: Pseudomonas_aeruginosa_F22031__.RAST.CDS.1074

Genes: Pseudomonas_aeruginosa_F22031__.RAST.CDS.359, Pseudomonas_aeruginosa_F22031__.RAST.CDS.1074, Pseudomonas_aeruginosa_F22031__.RAST.CDS.1257, Pseudomonas_aeruginosa_F22031__.RAST.CDS.1449, Pseudomonas_aeruginosa_F22031__.RAST.CDS.1119, Pseudomonas_aeruginosa_F22031__.RAST.CDS.5913, Pseudomonas_aeruginosa_F22031__.RAST.CDS.6072, Pseudomonas_aeruginosa_F22031__.RAST.CDS.1489, Pseudomonas_aeruginosa_F22031__.RAST.CDS.1490, Pseudomonas_aeruginosa_F22031__.RAST.CDS.3074, Pseudomonas_aeruginosa_F22031__.RAST.CDS.2114, Pseudomonas_aeruginosa_F22031__.RAST.CDS.2768

Subsystem: CoA synthesis